# Viral life cycle - HIV-1 - Aromatoleum petrolei
KEGG pathway apet03250
Organism: Aromatoleum petrolei (Prokaryotes > Bacteria > Betaproteobacteria > Aromatoleum)
Genes are placed on KEGG's reference pathway by orthology. The organism may not use every step.
Class: Genetic Information Processing > Information processing in viruses

## Genes
  ppiA (ToN1_37740): Peptidyl-prolyl cis-trans isomerase [K03767; EC 5.2.1.8]
